Pathway: Base excision repair - Sulfurisphaera javensis
KEGG pathway sjv03410
Organism: Sulfurisphaera javensis (Prokaryotes > Archaea > Thermoproteota > Sulfurisphaera)
Genes are placed on KEGG's reference pathway by orthology. The organism may not use every step.
Only part of this genome's gene assignments is listed here.
Class: Genetic Information Processing > Replication and repair

Genes:
* fen (SJAV_11800): flap endonuclease-1 [K04799; EC 3.1.-.-]
* pcn (SJAV_13800): proliferating cell nuclear antigen (pcna) [K04802]
* SJAV_07500: uracil-DNA glycosylase [K21929; EC 3.2.2.27]
